Organism: Arsenicibacter rosenii. Proteins placed by automatic annotation (unreviewed entries).

Member: glutathione gamma-glutamate hydrolase (EC 3.4.19.13); gamma-glutamyltransferase (EC 2.3.2.2). Genes: BLX24_07215 (A0A1S2VLL9)
  glutathione + H2O = L-cysteinylglycine + L-glutamate [RHEA:28807]
  an N-terminal (5-L-glutamyl)-[peptide] + an alpha-amino acid = 5-L-glutamyl amino acid + an N-terminal L-alpha-aminoacyl-[peptide] [RHEA:23904]
  an S-substituted glutathione + H2O = an S-substituted L-cysteinylglycine + L-glutamate [RHEA:59468]
Member: glutathione gamma-glutamate hydrolase (EC 3.4.19.13); gamma-glutamyltransferase (EC 2.3.2.2). Genes: BLX24_09215 (A0A1S2VMZ8)
  an S-substituted glutathione + H2O = an S-substituted L-cysteinylglycine + L-glutamate [RHEA:59468]
  an N-terminal (5-L-glutamyl)-[peptide] + an alpha-amino acid = 5-L-glutamyl amino acid + an N-terminal L-alpha-aminoacyl-[peptide] [RHEA:23904]
  glutathione + H2O = L-cysteinylglycine + L-glutamate [RHEA:28807]

Pathway: glutathione metabolism (sulfur metabolism) in Arsenicibacter rosenii.
